Glycolate biosynthesis in Corticibacter populi

Class: Organic acid metabolism. Proteins placed by automatic annotation (unreviewed entries).

Sub-pathway: glycolate from 2-phosphoglycolate
Step 1 of 1: phosphoglycolate phosphatase (EC 3.1.3.18). Genes: gph (D8I35_17735, A0A3M6QIW9)
  2-phosphoglycolate + H2O = glycolate + phosphate [RHEA:14369]
